Inositol phosphate metabolism - Malaciobacter marinus
KEGG pathway amar00562
Organism: Malaciobacter marinus (Prokaryotes > Bacteria > Campylobacterota > Malaciobacter)
Genes are placed on KEGG's reference pathway by orthology. The organism may not use every step.
Class: Metabolism > Carbohydrate metabolism

Reactions
1D-myo-Inositol 3-phosphate => myo-Inositol. 1D-myo-Inositol 3-phosphate + H2O <=> myo-Inositol + Orthophosphate (R01187, EC 3.1.3.25). Catalysed by myo-inositol-1(or 4)-monophosphatase: suhB (AMRN_0579), AMRN_1928.
Inositol 1-phosphate => myo-Inositol. Inositol 1-phosphate + H2O <=> myo-Inositol + Orthophosphate (R01185, EC 3.1.3.25). Catalysed by myo-inositol-1(or 4)-monophosphatase: suhB, AMRN_1928.
Glycerone phosphate => D-Glyceraldehyde 3-phosphate. D-Glyceraldehyde 3-phosphate <=> Glycerone phosphate (R01015, EC 5.3.1.1). Catalysed by triosephosphate isomerase (TIM): tpiA (AMRN_0302).
myo-Inositol 4-phosphate => myo-Inositol. myo-Inositol 4-phosphate + H2O <=> myo-Inositol + Orthophosphate (R01186, EC 3.1.3.25). Catalysed by myo-inositol-1(or 4)-monophosphatase: suhB, AMRN_1928.
